Organism: Wenzhouxiangella sediminis. Proteins placed by automatic annotation (unreviewed entries).

Member: 4-hydroxybenzoate polyprenyltransferase (EC 2.5.1.39). Genes: ubiA (DZC52_07555, A0A3E1K8Y4)
  all-trans-octaprenyl diphosphate + 4-hydroxybenzoate = 4-hydroxy-3-(all-trans-octaprenyl)benzoate + diphosphate [RHEA:27782]
Member: 2-methoxy-6-polyprenyl-1,4-benzoquinol methylase (EC 2.1.1.201); demethylmenaquinone methyltransferase (EC 2.1.1.163). Genes: ubiE (DZC52_11670, A0A3E1K704)
  a 2-methoxy-6-(all-trans-polyprenyl)benzene-1,4-diol + S-adenosyl-L-methionine = a 5-methoxy-2-methyl-3-(all-trans-polyprenyl)benzene-1,4-diol + S-adenosyl-L-homocysteine + H(+) [RHEA:28286]
  a 2-demethylmenaquinol + S-adenosyl-L-methionine = a menaquinol + S-adenosyl-L-homocysteine + H(+) [RHEA:42640]
Member: 3-demethylubiquinol 3-O-methyltransferase (EC 2.1.1.64); 2-polyprenyl-6-hydroxyphenol methylase (EC 2.1.1.222). Genes: ubiG (DZC52_02605, A0A3E1KBC8)
  a 3-demethylubiquinol + S-adenosyl-L-methionine = a ubiquinol + S-adenosyl-L-homocysteine + H(+) [RHEA:44380]
  a 3-(all-trans-polyprenyl)benzene-1,2-diol + S-adenosyl-L-methionine = a 2-methoxy-6-(all-trans-polyprenyl)phenol + S-adenosyl-L-homocysteine + H(+) [RHEA:31411]
Member: 3-demethoxyubiquinol 3-hydroxylase (EC 1.14.99.60). Genes: coq7 (DZC52_06740, A0A3E1K9T3)
  a 5-methoxy-2-methyl-3-(all-trans-polyprenyl)benzene-1,4-diol + AH2 + O2 = a 3-demethylubiquinol + A + H2O [RHEA:50908]
Other members. Genes: ubiJ (DZC52_11665, A0A3E1K6U6), ubiB (DZC52_11660, A0A3E1K7R8), ubiK (DZC52_06745, A0A3E1K9A2), ubiV (DZC52_05635, A0A3E1K9Y5), ubiU (DZC52_05630, A0A3E1KA23), DZC52_05595 (A0A3E1KAE7), DZC52_05600 (A0A3E1KBK1), DZC52_00260 (A0A3E1KD56), ubiT (DZC52_00195, A0A3E1KDD8)

Pathway: ubiquinone biosynthesis (cofactor biosynthesis) in Wenzhouxiangella sediminis.
